Protein lipoylation via endogenous pathway in Paramagnetospirillum caucaseum

Class: Protein modification. Proteins placed by automatic annotation (unreviewed entries).

Sub-pathway: protein N(6)-(lipoyl)lysine from octanoyl-[acyl-carrier-protein]
Step 1 of 2: lipoyl(octanoyl) transferase (EC 2.3.1.181). Genes: lipB (H261_08923, M2YB93)
  octanoyl-[ACP] + L-lysyl-[protein] = N(6)-octanoyl-L-lysyl-[protein] + holo-[ACP] + H(+) [RHEA:17665]
Step 2 of 2: lipoyl synthase (EC 2.8.1.8). Genes: lipA (H261_11410, M3AB89)
  [[Fe-S] cluster scaffold protein carrying a second [4Fe-4S](2+) cluster] + N(6)-octanoyl-L-lysyl-[protein] + 2 oxidized [2Fe-2S]-[ferredoxin] + 2 S-adenosyl-L-methionine + 4 H(+) = [[Fe-S] cluster scaffold protein] + N(6)-[(R)-dihydrolipoyl]-L-lysyl-[protein] + 4 Fe(3+) + 2 hydrogen sulfide + 2 5'-deoxyadenosine + 2 L-methionine + 2 reduced [2Fe-2S]-[ferredoxin] [RHEA:16585]
